Glycine and Serine Metabolism in Alicyclobacillus ferrooxydans TC 34
Subsystem of EMBL GEMs Alicyclobacillus ferrooxydans TC 34, a genome-scale metabolic model of Alicyclobacillus ferrooxydans TC 34. It holds 8 reactions and 15 genes.
The model file names no subsystems; reactions are grouped by the subsystem or pathway that their identifiers have in BiGG, VMH, KEGG or MetaCyc, so a group may be only a fragment of its pathway.

1. D-serine dehydrogenase (DSERDHr)
   NADP+ + D-Serine <-> 2-Aminomalonate semialdehyde + H+ + NADPH  (cytosol)
   Genes: WP_054969705.1 or WP_054970781.1 or WP_083486236.1

2. L-serine dehydrogenase (LSERDHr), EC 1.1.1.276
   NADP+ + L-Serine <-> 2-Aminomalonate semialdehyde + H+ + NADPH  (cytosol)
   Genes: WP_054969594.1 or WP_054969705.1 or WP_054970781.1 or WP_083486236.1

3. Glycine hydroxymethyltransferase, reversible (GHMT2r), EC 2.1.2.1
   L-Serine + 5,6,7,8-Tetrahydrofolate <-> Glycine + H2O + 5,10-Methylenetetrahydrofolate  (cytosol)
   Genes: WP_054970137.1

4. Glycine C-acetyltransferase (GLYAT), EC 2.3.1.37
   Acetyl-CoA + Glycine <-> L-2-Amino-3-oxobutanoate + CoA  (cytosol)
   Genes: WP_054967708.1

5. Glycerate kinase (GLYCK2), EC 2.7.1.31
   ATP + (R)-Glycerate -> D-Glycerate 2-phosphate + ADP + H+  (cytosol)
   Genes: WP_054971179.1

6. Phosphoglycerate dehydrogenase (PGCD), EC 1.1.1.95
   3-Phospho-D-glycerate + NAD+ -> 3-Phosphohydroxypyruvate + H+ + NADH  (cytosol)
   Genes: WP_054967807.1 or WP_054968212.1 or WP_054968886.1 or WP_054971169.1

7. Phosphoserine transaminase (PSERT), EC 2.6.1.52
   3-Phosphohydroxypyruvate + L-Glutamate -> 2-Oxoglutarate + O-Phospho-L-serine  (cytosol)
   Genes: WP_054968213.1

8. L-serine deaminase (SERD_L), EC 4.3.1.19
   L-Serine -> Ammonium + Pyruvate  (cytosol)
   Genes: WP_054970345.1 or (WP_054971518.1 and WP_054971519.1)